Transport, extracellular in Roseivirga seohaensis SW 152
Subsystem of EMBL GEMs Roseivirga seohaensis SW 152, a genome-scale metabolic model of Roseivirga seohaensis SW 152. It holds 33 reactions and 17 genes.
The model file names no subsystems; reactions are grouped by the subsystem or pathway that their identifiers have in BiGG, VMH, KEGG or MetaCyc, so a group may be only a fragment of its pathway.

- Acetoacetate [extracellular space] + H+ [extracellular space] ⇌ Acetoacetate [cytosol] + H+ [cytosol]. Acetoacetate transport via proton symport, encoded by WP_062302194.1.
- Acetaldehyde [extracellular space] ⇌ Acetaldehyde [cytosol]. Acetaldehyde reversible transport, spontaneous (no gene).
- L-Alanine [extracellular space] + H+ [extracellular space] ⇌ L-Alanine [cytosol] + H+ [cytosol]. L alanine reversible transport via proton symport, encoded by WP_062299765.1 or WP_062302540.1.
- L-Alanine [extracellular space] + Sodium [extracellular space] → L-Alanine [cytosol] + Sodium [cytosol]. Alanine-Sodium symporter, encoded by WP_062299765.1 or WP_062302540.1.
- L-Arginine [extracellular space] + H+ [extracellular space] → L-Arginine [cytosol] + H+ [cytosol]. L arganine reversible transport via proton symport, encoded by WP_062303382.1.
- L-Arginine [extracellular space] ⇌ L-Arginine [cytosol]. ARGtiDF, encoded by WP_062303382.1.
- Butyrate (n-C4:0) [extracellular space] + H+ [extracellular space] ⇌ Butyrate (n-C4:0) [cytosol] + H+ [cytosol]. Butyrate transport via proton symport, reversible, encoded by WP_062302194.1.
- Benzoate [extracellular space] ⇌ Benzoate [cytosol]. Benzoate transport (diffusion), spontaneous (no gene).
- Choline [extracellular space] + H+ [extracellular space] ⇌ Choline [cytosol] + H+ [cytosol]. Choline transport via proton symport, no gene assigned.
- CO2 [extracellular space] ⇌ CO2 [cytosol]. CO2 transporter via diffusion, spontaneous (no gene).
- Deoxycytidine [extracellular space] + H+ [extracellular space] → Deoxycytidine [cytosol] + H+ [cytosol]. Deoxycytidine transport in via proton symport, encoded by WP_062300738.1.
- ATP [cytosol] + H2O [cytosol] + Deoxyribose [extracellular space] → ADP [cytosol] + H+ [cytosol] + Phosphate [cytosol] + Deoxyribose [cytosol]. Deoxyribose transport via ABC system, no gene assigned.
- D-Glyceraldehyde [extracellular space] ⇌ D-Glyceraldehyde [cytosol]. Glyceraldehyde facilitated diffusion, encoded by WP_053224622.1.
- Glycolate [extracellular space] + H+ [extracellular space] ⇌ Glycolate [cytosol] + H+ [cytosol]. Glycolate transport via proton symport, reversible, no gene assigned.
- Glycerol [cytosol] ⇌ Glycerol [extracellular space]. Glycerol transport via channel, encoded by WP_053224622.1.
- Glycine [extracellular space] + H+ [extracellular space] ⇌ Glycine [cytosol] + H+ [cytosol]. Glycine reversible transport via proton symport, encoded by WP_062302540.1.
- Reduced glutathione [extracellular space] → Reduced glutathione [cytosol]. Glutathione transport, no gene assigned.
- H2O [extracellular space] ⇌ H2O [cytosol]. H2O transport via diffusion, spontaneous (no gene).
- Hydrogen sulfide [extracellular space] ⇌ Hydrogen sulfide [cytosol]. H2St, spontaneous (no gene).
- H+ [extracellular space] + Potassium [extracellular space] → H+ [cytosol] + Potassium [cytosol]. Potassium reversible transport  via proton symport, encoded by WP_062301662.1 or WP_062302334.1 or (WP_062301661.1 and WP_062301662.1).
- L-Lysine [extracellular space] ⇌ L-Lysine [cytosol]. LYStiDF, encoded by WP_062303382.1.
- Sodium [cytosol] + H+ [extracellular space] → H+ [cytosol] + Sodium [extracellular space]. Sodium proton antiporter  HNA is 11, encoded by WP_062301939.1 or WP_062302002.1 or WP_062303400.1.
- Ammonium [extracellular space] ⇌ Ammonium [cytosol]. Ammonia reversible transport, spontaneous (no gene).
- NMN [extracellular space] → NMN [cytosol]. NMN permease, encoded by WP_053224315.1.
- O2 [extracellular space] ⇌ O2 [cytosol]. O2 transport  diffusion, spontaneous (no gene).
- Ornithine [extracellular space] ⇌ Ornithine [cytosol]. Ornithine transport via diffusion, encoded by WP_062303382.1.
- H+ [extracellular space] + Phosphate [extracellular space] ⇌ H+ [cytosol] + Phosphate [cytosol]. Phosphate reversible transport via symport, encoded by WP_062299873.1.
- H+ [extracellular space] + L-Proline [extracellular space] ⇌ H+ [cytosol] + L-Proline [cytosol]. L proline reversible transport via proton symport, encoded by WP_062301198.1.
- Sodium [extracellular space] + L-Proline [extracellular space] → Sodium [cytosol] + L-Proline [cytosol]. Na+/Proline-L symporter, encoded by WP_062301477.1.
- Spermidine [cytosol] + H+ [extracellular space] → H+ [cytosol] + Spermidine [extracellular space]. Spermidine transport out via proton antiport, encoded by WP_062303422.1.
- H+ [extracellular space] + Thiamin [extracellular space] → H+ [cytosol] + Thiamin [cytosol]. Thiamine transport in via proton symport, no gene assigned.
- Urea [extracellular space] ⇌ Urea [cytosol]. Urea transport via facilitate diffusion, encoded by WP_053224622.1.
- H+ [extracellular space] + Uridine [extracellular space] → H+ [cytosol] + Uridine [cytosol]. Uridine transport in via proton symport, encoded by WP_062300738.1.

Genes: WP_062302194.1, WP_062299765.1, WP_062302540.1, WP_062303382.1, WP_062300738.1, WP_053224622.1, WP_062301662.1, WP_062302334.1, WP_062301661.1, WP_062301939.1, WP_062302002.1, WP_062303400.1, WP_053224315.1, WP_062299873.1, WP_062301198.1, WP_062301477.1, WP_062303422.1